GDP-alpha-D-mannose biosynthesis in Plenodomus tracheiphilus IPT5

Class: Nucleotide-sugar biosynthesis. Proteins placed by automatic annotation (unreviewed entries).

Sub-pathway: alpha-D-mannose 1-phosphate from D-fructose 6-phosphate
Step 1 of 2: mannose-6-phosphate isomerase (EC 5.3.1.8). Genes: T440DRAFT_456920 (A0A6A7AY50), T440DRAFT_448016 (A0A6A7B8I7)
  D-mannose 6-phosphate = D-fructose 6-phosphate [RHEA:12356]
Step 2 of 2: phosphomannomutase (EC 5.4.2.8). Genes: T440DRAFT_486452 (A0A6A7BGR7)
  alpha-D-mannose 1-phosphate = D-mannose 6-phosphate [RHEA:11140]

Sub-pathway: GDP-alpha-D-mannose from alpha-D-mannose 1-phosphate (GTP route)
Step 1 of 1: mannose-1-phosphate guanylyltransferase (EC 2.7.7.13). Genes: T440DRAFT_487770 (A0A6A7BD99)
  alpha-D-mannose 1-phosphate + GTP + H(+) = GDP-alpha-D-mannose + diphosphate [RHEA:15229]
